RNA processing > RNA 3'-end processing
Malus domestica, MapMan bin assignment (PLAZA 5.0)

Identifier: 16.3
Parent bin: RNA processing
Child terms with annotated genes: RNA processing > RNA 3'-end processing > mRNA polyadenylation (55); RNA processing > RNA 3'-end processing > snRNA maturation (10)

RNA processing > RNA 3'-end processing > mRNA polyadenylation (55):
- MD02G1085100
- MD15G1429300
- MD03G1183300
- MD02G1288700
- MD04G1153500
- MD07G1272900
- MD09G1046200
- MD12G1018100
- MD05G1274200
- MD15G1212200
- MD07G1038200
- MD05G1342300
- MD14G1214500
- MD01G1186100
- MD17G1263100
- MD00G1037000
- MD08G1209300
- MD02G1287400
- MD01G1199900
- MD11G1200300
- MD17G1182800
- MD07G1267800
- MD01G1034000
- MD06G1233000
- MD09G1000100
- MD14G1231300
- MD05G1034500
- MD12G1166800
- MD09G1046500
- MD02G1009900
- MD09G1202100
- MD06G1203600
- MD08G1110400
- MD16G1018300
- MD01G1174000
- MD06G1055600
- MD09G1233900
- MD14G1227000
- MD16G1106200
- MD04G1153600
- MD14G1240000
- MD13G1106000
- MD10G1315900
- MD04G1061900
- MD17G1047000
- MD09G1202000
- MD06G1222200
- MD05G1038100
- MD10G1253900
- MD10G1041800
- MD07G1240900
- MD08G1237400
- MD15G1393300
- MD01G1203600
- MD14G1016100

RNA processing > RNA 3'-end processing > snRNA maturation (10):
MD00G1154100, MD00G1214500, MD04G1166800, MD07G1035100, MD08G1237400, MD11G1194100, MD13G1224700, MD15G1397300, MD15G1429300, MD16G1229900
